Pathway: Fatty acid degradation - Gordonia iterans
KEGG pathway git00071
Organism: Gordonia iterans (Prokaryotes > Bacteria > Actinomycetota > Gordonia)
Projected from a reference pathway through KEGG orthologs, so not all of it need apply to this organism.
Class: Metabolism > Lipid metabolism

beta-Oxidation (module M00087, complete in this genome)
1. Palmitoyl-CoA => trans-Hexadec-2-enoyl-CoA. Palmitoyl-CoA + FAD <=> trans-Hexadec-2-enoyl-CoA + FADH2 (R01279, EC 1.3.3.6, 1.3.8.7, 1.3.8.8). Catalysed by acyl-CoA oxidase: C6V83_10125; acyl-CoA dehydrogenase: C6V83_00180, C6V83_00780, C6V83_01335, C6V83_08800, C6V83_15255, C6V83_16410; long-chain-acyl-CoA dehydrogenase: C6V83_08150.
2. trans-Hexadec-2-enoyl-CoA <=> (S)-3-Hydroxyhexadecanoyl-CoA. (S)-3-Hydroxyhexadecanoyl-CoA <=> trans-Hexadec-2-enoyl-CoA + H2O (R04738, EC 4.2.1.17). Catalysed by enoyl-CoA hydratase: C6V83_07265, C6V83_14485; 3-hydroxyacyl-CoA dehydrogenase / enoyl-CoA hydratase / 3-hydroxybutyryl-CoA epimerase: C6V83_00735.
3. (S)-3-Hydroxyhexadecanoyl-CoA <=> 3-Oxopalmitoyl-CoA. (S)-3-Hydroxyhexadecanoyl-CoA + NAD+ <=> 3-Oxopalmitoyl-CoA + NADH + H+ (R04737, EC 1.1.1.35). Catalysed by 3-hydroxyacyl-CoA dehydrogenase / enoyl-CoA hydratase / 3-hydroxybutyryl-CoA epimerase: C6V83_00735.
4. 3-Oxopalmitoyl-CoA <=> Tetradecanoyl-CoA + Acetyl-CoA. Tetradecanoyl-CoA + Acetyl-CoA <=> CoA + 3-Oxopalmitoyl-CoA (R03991, EC 2.3.1.16). Catalysed by acetyl-CoA acyltransferase: C6V83_03825, C6V83_03925, C6V83_08520.
5. Tetradecanoyl-CoA => trans-Tetradec-2-enoyl-CoA. Tetradecanoyl-CoA + FAD <=> trans-Tetradec-2-enoyl-CoA + FADH2 (R03990, EC 1.3.3.6, 1.3.8.7, 1.3.8.8). Catalysed by acyl-CoA oxidase: C6V83_10125; acyl-CoA dehydrogenase: C6V83_00180, C6V83_00780, C6V83_01335, C6V83_08800, C6V83_15255, C6V83_16410; long-chain-acyl-CoA dehydrogenase: C6V83_08150.
6. trans-Tetradec-2-enoyl-CoA <=> (S)-3-Hydroxytetradecanoyl-CoA. (S)-3-Hydroxytetradecanoyl-CoA <=> trans-Tetradec-2-enoyl-CoA + H2O (R04740, EC 4.2.1.17). Catalysed by enoyl-CoA hydratase: C6V83_07265, C6V83_14485; 3-hydroxyacyl-CoA dehydrogenase / enoyl-CoA hydratase / 3-hydroxybutyryl-CoA epimerase: C6V83_00735.
7. (S)-3-Hydroxytetradecanoyl-CoA <=> 3-Oxotetradecanoyl-CoA. (S)-3-Hydroxytetradecanoyl-CoA + NAD+ <=> 3-Oxotetradecanoyl-CoA + NADH (R04739, EC 1.1.1.35). Catalysed by 3-hydroxyacyl-CoA dehydrogenase / enoyl-CoA hydratase / 3-hydroxybutyryl-CoA epimerase: C6V83_00735.
8. 3-Oxotetradecanoyl-CoA <=> Lauroyl-CoA + Acetyl-CoA. Lauroyl-CoA + Acetyl-CoA <=> CoA + 3-Oxotetradecanoyl-CoA (R03858, EC 2.3.1.16). Catalysed by acetyl-CoA acyltransferase: C6V83_03825, C6V83_03925, C6V83_08520.
9. Lauroyl-CoA => 2-trans-Dodecenoyl-CoA. Lauroyl-CoA + FAD <=> 2-trans-Dodecenoyl-CoA + FADH2 (R03857, EC 1.3.3.6, 1.3.8.7, 1.3.8.8). Catalysed by acyl-CoA oxidase: C6V83_10125; acyl-CoA dehydrogenase: C6V83_00180, C6V83_00780, C6V83_01335, C6V83_08800, C6V83_15255, C6V83_16410; long-chain-acyl-CoA dehydrogenase: C6V83_08150.
10. 2-trans-Dodecenoyl-CoA <=> (S)-3-Hydroxydodecanoyl-CoA. (S)-3-Hydroxydodecanoyl-CoA <=> 2-trans-Dodecenoyl-CoA + H2O (R04170, EC 4.2.1.17). Catalysed by enoyl-CoA hydratase: C6V83_07265, C6V83_14485; 3-hydroxyacyl-CoA dehydrogenase / enoyl-CoA hydratase / 3-hydroxybutyryl-CoA epimerase: C6V83_00735.
11. (S)-3-Hydroxydodecanoyl-CoA <=> 3-Oxododecanoyl-CoA. (S)-3-Hydroxydodecanoyl-CoA + NAD+ <=> 3-Oxododecanoyl-CoA + NADH + H+ (R04741, EC 1.1.1.35). Catalysed by 3-hydroxyacyl-CoA dehydrogenase / enoyl-CoA hydratase / 3-hydroxybutyryl-CoA epimerase: C6V83_00735.
12. 3-Oxododecanoyl-CoA <=> Decanoyl-CoA + Acetyl-CoA. Decanoyl-CoA + Acetyl-CoA <=> CoA + 3-Oxododecanoyl-CoA (R04742, EC 2.3.1.16). Catalysed by acetyl-CoA acyltransferase: C6V83_03825, C6V83_03925, C6V83_08520.
13. Decanoyl-CoA => trans-Dec-2-enoyl-CoA. Decanoyl-CoA + FAD <=> trans-Dec-2-enoyl-CoA + FADH2 (R04754, EC 1.3.3.6, 1.3.8.7, 1.3.8.8). Catalysed by acyl-CoA oxidase: C6V83_10125; acyl-CoA dehydrogenase: C6V83_00180, C6V83_00780, C6V83_01335, C6V83_08800, C6V83_15255, C6V83_16410; long-chain-acyl-CoA dehydrogenase: C6V83_08150.
14. trans-Dec-2-enoyl-CoA <=> (S)-Hydroxydecanoyl-CoA. (S)-Hydroxydecanoyl-CoA <=> trans-Dec-2-enoyl-CoA + H2O (R04744, EC 4.2.1.17). Catalysed by enoyl-CoA hydratase: C6V83_07265, C6V83_14485; 3-hydroxyacyl-CoA dehydrogenase / enoyl-CoA hydratase / 3-hydroxybutyryl-CoA epimerase: C6V83_00735.
15. (S)-Hydroxydecanoyl-CoA <=> 3-Oxodecanoyl-CoA. (S)-Hydroxydecanoyl-CoA + NAD+ <=> 3-Oxodecanoyl-CoA + NADH + H+ (R04743, EC 1.1.1.35). Catalysed by 3-hydroxyacyl-CoA dehydrogenase: C6V83_15165.
16. 3-Oxodecanoyl-CoA <=> Octanoyl-CoA + Acetyl-CoA. Octanoyl-CoA + Acetyl-CoA <=> CoA + 3-Oxodecanoyl-CoA (R03778, EC 2.3.1.16). Catalysed by acetyl-CoA acyltransferase: C6V83_03825, C6V83_03925, C6V83_08520.
17. Octanoyl-CoA => trans-Oct-2-enoyl-CoA. Octanoyl-CoA + FAD <=> trans-Oct-2-enoyl-CoA + FADH2 (R03777, EC 1.3.3.6, 1.3.8.7, 1.3.8.8). Catalysed by acyl-CoA oxidase: C6V83_10125; acyl-CoA dehydrogenase: C6V83_00180, C6V83_00780, C6V83_01335, C6V83_08800, C6V83_15255, C6V83_16410; long-chain-acyl-CoA dehydrogenase: C6V83_08150.
18. trans-Oct-2-enoyl-CoA <=> (S)-3-Hydroxyoctanoyl-CoA. (S)-3-Hydroxyoctanoyl-CoA <=> trans-Oct-2-enoyl-CoA + H2O (R04746, EC 4.2.1.17). Catalysed by enoyl-CoA hydratase: C6V83_07265, C6V83_14485; 3-hydroxyacyl-CoA dehydrogenase / enoyl-CoA hydratase / 3-hydroxybutyryl-CoA epimerase: C6V83_00735.
19. (S)-3-Hydroxyoctanoyl-CoA <=> 3-Oxooctanoyl-CoA. (S)-3-Hydroxyoctanoyl-CoA + NAD+ <=> 3-Oxooctanoyl-CoA + NADH + H+ (R04745, EC 1.1.1.35). Catalysed by 3-hydroxyacyl-CoA dehydrogenase / enoyl-CoA hydratase / 3-hydroxybutyryl-CoA epimerase: C6V83_00735.
20. 3-Oxooctanoyl-CoA <=> Hexanoyl-CoA + Acetyl-CoA. Hexanoyl-CoA + Acetyl-CoA <=> CoA + 3-Oxooctanoyl-CoA (R04747, EC 2.3.1.16). Catalysed by acetyl-CoA acyltransferase: C6V83_03825, C6V83_03925, C6V83_08520.
21. Hexanoyl-CoA => trans-Hex-2-enoyl-CoA. Hexanoyl-CoA + FAD <=> trans-Hex-2-enoyl-CoA + FADH2 (R04751, EC 1.3.3.6, 1.3.8.7, 1.3.8.8). Catalysed by acyl-CoA oxidase: C6V83_10125; acyl-CoA dehydrogenase: C6V83_00180, C6V83_00780, C6V83_01335, C6V83_08800, C6V83_15255, C6V83_16410; long-chain-acyl-CoA dehydrogenase: C6V83_08150.
22. trans-Hex-2-enoyl-CoA <=> (S)-Hydroxyhexanoyl-CoA. (S)-Hydroxyhexanoyl-CoA <=> trans-Hex-2-enoyl-CoA + H2O (R04749, EC 4.2.1.17). Catalysed by enoyl-CoA hydratase: C6V83_07265, C6V83_14485; 3-hydroxyacyl-CoA dehydrogenase / enoyl-CoA hydratase / 3-hydroxybutyryl-CoA epimerase: C6V83_00735.
23. (S)-Hydroxyhexanoyl-CoA <=> 3-Oxohexanoyl-CoA. (S)-Hydroxyhexanoyl-CoA + NAD+ <=> 3-Oxohexanoyl-CoA + NADH + H+ (R04748, EC 1.1.1.35). Catalysed by 3-hydroxyacyl-CoA dehydrogenase / enoyl-CoA hydratase / 3-hydroxybutyryl-CoA epimerase: C6V83_00735.
24. 3-Oxohexanoyl-CoA <=> Butanoyl-CoA + Acetyl-CoA. Acetyl-CoA + Butanoyl-CoA <=> CoA + 3-Oxohexanoyl-CoA (R01177, EC 2.3.1.16, 2.3.1.9). Catalysed by acetyl-CoA C-acetyltransferase: C6V83_00385, C6V83_00740, C6V83_01045, C6V83_03055, C6V83_03955, C6V83_06055, C6V83_07870, C6V83_14830, C6V83_03825, C6V83_03925; acetyl-CoA acyltransferase: C6V83_03825, C6V83_03925, C6V83_08520.
25. Butanoyl-CoA => Crotonoyl-CoA. Butanoyl-CoA + FAD <=> FADH2 + Crotonoyl-CoA (R01175, EC 1.3.3.6, 1.3.8.7). Catalysed by acyl-CoA oxidase: C6V83_10125; acyl-CoA dehydrogenase: C6V83_00180, C6V83_00780, C6V83_01335, C6V83_08800, C6V83_15255, C6V83_16410.
26. Crotonoyl-CoA <=> (S)-3-Hydroxybutanoyl-CoA. (S)-3-Hydroxybutanoyl-CoA <=> Crotonoyl-CoA + H2O (R03026, EC 4.2.1.17). Catalysed by enoyl-CoA hydratase: C6V83_07265, C6V83_14485; 3-hydroxyacyl-CoA dehydrogenase / enoyl-CoA hydratase / 3-hydroxybutyryl-CoA epimerase: C6V83_00735.
27. (S)-3-Hydroxybutanoyl-CoA <=> Acetoacetyl-CoA. (S)-3-Hydroxybutanoyl-CoA + NAD+ <=> Acetoacetyl-CoA + NADH + H+ (R01975, EC 1.1.1.35). Catalysed by 3-hydroxyacyl-CoA dehydrogenase / enoyl-CoA hydratase / 3-hydroxybutyryl-CoA epimerase: C6V83_00735.
28. Acetoacetyl-CoA <=> Acetyl-CoA. 2 Acetyl-CoA <=> CoA + Acetoacetyl-CoA (R00238, EC 2.3.1.16, 2.3.1.9). Catalysed by acetyl-CoA C-acetyltransferase: C6V83_00385, C6V83_00740, C6V83_01045, C6V83_03055, C6V83_03955, C6V83_06055, C6V83_07870, C6V83_14830, C6V83_03825, C6V83_03925; acetyl-CoA acyltransferase: C6V83_03825, C6V83_03925, C6V83_08520.

Further reactions
Hexadecanoic acid <=> Palmitoyl-CoA. ATP + Hexadecanoic acid + CoA <=> AMP + Palmitoyl-CoA + Diphosphate (R01280, EC 6.2.1.3). Catalysed by long-chain-fatty-acid---CoA ligase: C6V83_01690, C6V83_08060, C6V83_12905, C6V83_17635, C6V83_17650.
(S)-3-Hydroxybutanoyl-CoA <=> (R)-3-Hydroxybutanoyl-CoA (R03276, EC 5.1.2.3). Catalysed by 3-hydroxyacyl-CoA dehydrogenase / enoyl-CoA hydratase / 3-hydroxybutyryl-CoA epimerase: C6V83_00735.
Glutaryl-CoA => Crotonoyl-CoA. Glutaryl-CoA + FAD <=> FADH2 + Crotonoyl-CoA + CO2 (R02487, EC 1.3.8.6). Catalysed by glutaryl-CoA dehydrogenase: C6V83_17880.
Primary alcohol <=> Aldehyde. Primary alcohol + NAD+ <=> Aldehyde + NADH + H+ (R00623, EC 1.1.1.1). Catalysed by S-(hydroxymethyl)glutathione dehydrogenase / alcohol dehydrogenase: C6V83_13425; alcohol dehydrogenase, propanol-preferring: C6V83_01160.
Aldehyde <=> Fatty acid. Aldehyde + NAD+ + H2O <=> Fatty acid + NADH + H+ (R00631, EC 1.2.1.3). Catalysed by aldehyde dehydrogenase (NAD+): C6V83_04085.
Fatty acid => omega-Hydroxy fatty acid. Fatty acid + Oxygen + 2 Reduced rubredoxin + 2 H+ <=> omega-Hydroxy fatty acid + 2 Oxidized rubredoxin + H2O (R01347, EC 1.14.15.3). Catalysed by alkane 1-monooxygenase: C6V83_00720.
Oxidized rubredoxin => Reduced rubredoxin. 2 Reduced rubredoxin + NAD+ + H+ <=> 2 Oxidized rubredoxin + NADH (R02000, EC 1.18.1.3). Catalysed by 3-phenylpropionate/trans-cinnamate dioxygenase ferredoxin reductase component: C6V83_00710, C6V83_09285, C6V83_10060.
Reduced rubredoxin + Alkane => Primary alcohol + Oxidized rubredoxin. Alkane + 2 Reduced rubredoxin + Oxygen + 2 H+ <=> 2 Oxidized rubredoxin + Primary alcohol + H2O (R02281, EC 1.14.15.3). Catalysed by alkane 1-monooxygenase: C6V83_00720.

Modules complete in this genome
beta-Oxidation, acyl-CoA synthesis (M00086)
beta-Oxidation (M00087)
